UMP biosynthesis via de novo pathway in Marinobacter guineae

Class: Pyrimidine metabolism. Proteins placed by automatic annotation (unreviewed entries).

Sub-pathway: (S)-dihydroorotate from bicarbonate
Step 1 of 3: carbamoyl-phosphate synthase (glutamine-hydrolyzing) (EC 6.3.5.5); glutaminase (EC 3.5.1.2). Genes: carA (CLH62_07955, A0A2G1VLK5)
  hydrogencarbonate + L-glutamine + 2 ATP + H2O = carbamoyl phosphate + L-glutamate + 2 ADP + phosphate + 2 H(+) [RHEA:18633]
  L-glutamine + H2O = L-glutamate + NH4(+) [RHEA:15889]
Step 1 of 3: carbamoyl-phosphate synthase (glutamine-hydrolyzing) (EC 6.3.5.5); carbamoyl-phosphate synthase (ammonia) (EC 6.3.4.16). Genes: carB (CLH62_07950, A0A2G1VLV6)
  hydrogencarbonate + L-glutamine + 2 ATP + H2O = carbamoyl phosphate + L-glutamate + 2 ADP + phosphate + 2 H(+) [RHEA:18633]
  hydrogencarbonate + NH4(+) + 2 ATP = carbamoyl phosphate + 2 ADP + phosphate + 2 H(+) [RHEA:18029]
Step 2 of 3: aspartate carbamoyltransferase (EC 2.1.3.2). Genes: pyrB (CLH62_12345, A0A2G1VED3)
  carbamoyl phosphate + L-aspartate = N-carbamoyl-L-aspartate + phosphate + H(+) [RHEA:20013]
Step 3 of 3: dihydroorotase (EC 3.5.2.3). Genes: pyrC (CLH62_14515, A0A2G1VDG1)
  (S)-dihydroorotate + H2O = N-carbamoyl-L-aspartate + H(+) [RHEA:24296]

Sub-pathway: orotate from (S)-dihydroorotate (quinone route)
Step 1 of 1: dihydroorotate dehydrogenase (quinone) (EC 1.3.5.2). Genes: pyrD (CLH62_17760, A0A2G1VB22)
  (S)-dihydroorotate + a quinone = orotate + a quinol [RHEA:30187]

Sub-pathway: UMP from orotate
Step 1 of 2: orotate phosphoribosyltransferase (EC 2.4.2.10). Genes: pyrE (CLH62_08325, A0A2G1VG50)
  orotidine 5'-phosphate + diphosphate = orotate + 5-phospho-alpha-D-ribose 1-diphosphate [RHEA:10380]
Step 2 of 2: orotidine-5'-phosphate decarboxylase (EC 4.1.1.23). Genes: pyrF (CLH62_17725, A0A2G1VB07)
  orotidine 5'-phosphate + H(+) = UMP + CO2 [RHEA:11596]

Not placed at a step:
Other members. Genes: CLH62_12960 (A0A2G1VEN9)
